MapMan bin: Photosynthesis > photophosphorylation > cytochrome b6/f complex > assembly > CCS cytochrome f/c6 maturation system (system II) > assembly factor (Ccs5/CcdA)
Species: Tarenaya hassleriana
Database: MapMan bin assignment (PLAZA 5.0)
Identifier: 1.1.2.9.2.3
Parent bin: Photosynthesis > photophosphorylation > cytochrome b6/f complex > assembly > CCS cytochrome f/c6 maturation system (system II)

Genes assigned to this bin (1):
- THA.LOC104811848
